Organism: Mycosarcoma maydis. Proteins placed by automatic annotation (unreviewed entries).

Other members. Genes: UMAG_12048 (A0A0D1CFD1)

Pathway: 7,8-dihydroneopterin triphosphate biosynthesis (cofactor biosynthesis) in Mycosarcoma maydis.
